EMBL GEMs Mycobacterium malmoense IP1130001: Glyoxylate Metabolism
Organism: Mycobacterium malmoense IP1130001
4 reactions and 2 genes.
The model file names no subsystems; reactions are grouped by the subsystem or pathway that their identifiers have in BiGG, VMH, KEGG or MetaCyc, so a group may be only a fragment of its pathway.

1. Glycerate kinase (GLYCK), EC 2.7.1.31
   ATP + (R)-Glycerate -> 3-Phospho-D-glycerate + ADP + H+  (cytosol)
   Genes: WP_083012869.1

2. Glycolate dehydrogenase (NAD) (GLYCLTDx), EC 1.1.1.79
   Glyoxylate + H+ + NADH -> Glycolate + NAD+  (cytosol)
   Genes: WP_083010096.1

3. Glycolate dehydrogenase (NADP) (GLYCLTDy), EC 1.1.1.79
   Glyoxylate + H+ + NADPH -> Glycolate + NADP+  (cytosol)
   Genes: WP_083010096.1

4. OXACOAL, EC 6.2.1.8
   ATP + CoA + Oxalate -> AMP + Oxalyl-CoA + Diphosphate  (cytosol)